Nitrogen metabolism in Kocuria salsicia G1
Subsystem of EMBL GEMs Kocuria salsicia G1, a genome-scale metabolic model of Kocuria salsicia G1. It holds 5 reactions and 5 genes.
The model file names no subsystems; reactions are grouped by the subsystem or pathway that their identifiers have in BiGG, VMH, KEGG or MetaCyc, so a group may be only a fragment of its pathway.

1. Allantoinase, EC 3.5.2.5
   Allantoin + H2O → Allantoate + H+  (cytosol)
   Genes: WP_055083025.1

2. GLYCL 2, EC 2.1.2.10
   CO2 + 5,10-Methylenetetrahydrofolate + Nicotinamide adenine dinucleotide - reduced + Ammonium → Glycine + Nicotinamide adenine dinucleotide + 5,6,7,8-Tetrahydrofolate  (cytosol)
   Genes: WP_055085312.1

3. Carboxylic acid dissociation
   CO2 + H2O ⇌ Carbonic acid  (cytosol)
   Genes: WP_083482309.1

4. Nitric oxide dioxygenase, EC 1.14.12.17
   Nicotinamide adenine dinucleotide phosphate - reduced + 2 Nitric oxide + 2 O2 → H+ + Nicotinamide adenine dinucleotide phosphate + 2 Nitrate  (cytosol)
   Genes: WP_055086260.1

5. Ureidoglycolate hydrolase, EC 3.5.3.19
   2 H+ + H2O + (-)-Ureidoglycolate → CO2 + Glyoxylate + 2 Ammonium  (cytosol)
   Genes: WP_055083615.1